Pathway: Polyketide sugar unit biosynthesis - Hymenobacter aerilatus
KEGG pathway haei00523
Organism: Hymenobacter aerilatus (Prokaryotes > Bacteria > Bacteroidota > Hymenobacter)
Projected from a reference pathway through KEGG orthologs, so not all of it need apply to this organism.
Class: Metabolism > Metabolism of terpenoids and polyketides

dTDP-L-Rha biosynthesis, Glc-1P => dTDP-L-Rha (module M00793, complete in this genome)
1. D-Glucose 1-phosphate => dTDP-glucose. dTTP + D-Glucose 1-phosphate <=> Diphosphate + dTDP-glucose (R02328, EC 2.7.7.24). Catalysed by glucose-1-phosphate thymidylyltransferase: MUN82_16170, rfbA (MUN82_17615), MUN82_20140.
2. dTDP-glucose => dTDP-4-oxo-6-deoxy-D-glucose. dTDP-glucose <=> dTDP-4-oxo-6-deoxy-D-glucose + H2O (R06513, EC 4.2.1.46). Catalysed by dTDP-glucose 4,6-dehydratase: MUN82_13530, rfbB (MUN82_17625).
3. dTDP-4-oxo-6-deoxy-D-glucose <=> dTDP-4-dehydro-beta-L-rhamnose (R06514, EC 5.1.3.13). Catalysed by dTDP-4-dehydrorhamnose 3,5-epimerase: rfbC (MUN82_13465), rfbC (MUN82_19770).
4. dTDP-4-dehydro-beta-L-rhamnose => dTDP-L-rhamnose. dTDP-L-rhamnose + NADP+ <=> dTDP-4-dehydro-beta-L-rhamnose + NADPH + H+ (R02777, EC 1.1.1.133). Catalysed by dTDP-4-dehydrorhamnose reductase: MUN82_14580, MUN82_14585, MUN82_21515, rfbD (MUN82_04435).

Modules complete in this genome
* dTDP-L-Rha biosynthesis, Glc-1P => dTDP-L-Rha (M00793)
